A KEGG organism pathway
Organism: Herbaspirillum hiltneri (Prokaryotes > Bacteria > Betaproteobacteria > Herbaspirillum)
The steps and any description are KEGG's general ones. This genome's genes are matched to them by orthology.

[Reaction sequence 1]
Step 1: UDP => dUDP. dUDP + Thioredoxin disulfide + H2O <=> Thioredoxin + UDP (R02018, EC 1.17.4.1). Catalysed by ribonucleoside-diphosphate reductase alpha chain: F506_00745; ribonucleoside-diphosphate reductase beta chain: F506_00750.
Step 2: dUDP <=> dUTP. ATP + dUDP <=> ADP + dUTP (R02331, EC 2.7.4.6). Catalysed by nucleoside-diphosphate kinase: F506_10905.
Step 3: dUTP => dUMP. dUTP + H2O <=> dUMP + Diphosphate (R02100, EC 3.6.1.23). Catalysed by dUTP diphosphatase: F506_18760.
Step 4: dUMP => dTMP. dUMP + 5,10-Methylenetetrahydrofolate <=> Dihydrofolate + dTMP (R02101, EC 2.1.1.45). Catalysed by thymidylate synthase: F506_20770.
Step 5: dTMP => dTDP. ATP + dTMP <=> ADP + dTDP (R02094, EC 2.7.4.9). Catalysed by dTMP kinase: tmk (F506_11985).
Step 6: dTDP <=> dTTP. ATP + dTDP <=> ADP + dTTP (R02093, EC 2.7.4.6). Catalysed by nucleoside-diphosphate kinase: F506_10905.

[Reaction sequence 2]
Step 1: ADP => dADP. dADP + Thioredoxin disulfide + H2O <=> Thioredoxin + ADP (R02017, EC 1.17.4.1). Catalysed by ribonucleoside-diphosphate reductase alpha chain: F506_00745; ribonucleoside-diphosphate reductase beta chain: F506_00750.
Step 2: dADP => dATP. ATP + dADP <=> ADP + dATP (R01137, EC 2.7.4.6). Catalysed by nucleoside-diphosphate kinase: F506_10905.
Step 3: New starting compound: GDP => dGDP. dGDP + Thioredoxin disulfide + H2O <=> GDP + Thioredoxin (R02019, EC 1.17.4.1). Catalysed by ribonucleoside-diphosphate reductase alpha chain: F506_00745; ribonucleoside-diphosphate reductase beta chain: F506_00750.
Step 4: dGDP => dGTP. ATP + dGDP <=> ADP + dGTP (R01857, EC 2.7.4.6). Catalysed by nucleoside-diphosphate kinase: F506_10905.
Step 5: New starting compound: CDP => dCDP. dCDP + Thioredoxin disulfide + H2O <=> Thioredoxin + CDP (R02024, EC 1.17.4.1). Catalysed by ribonucleoside-diphosphate reductase alpha chain: F506_00745; ribonucleoside-diphosphate reductase beta chain: F506_00750.
Step 6: dCDP <=> dCTP. ATP + dCDP <=> ADP + dCTP (R02326, EC 2.7.4.6). Catalysed by nucleoside-diphosphate kinase: F506_10905.
Step 7: New starting compound: UDP => dUDP. Reaction R02018 (F506_00745, F506_00750), as in step 1 of reaction sequence 1.
Step 8: dUDP <=> dUTP. Reaction R02331 (F506_10905), as in step 2 of reaction sequence 1.

[Reaction sequence 3]
Step 1: L-Glutamine => Carbamoyl phosphate. 2 ATP + L-Glutamine + HCO3- + H2O <=> 2 ADP + Orthophosphate + L-Glutamate + Carbamoyl phosphate (R00575, EC 6.3.5.5). Catalysed by carbamoyl-phosphate synthase large subunit: carB (F506_18885); carbamoyl-phosphate synthase small subunit: F506_18890.
Step 2: Carbamoyl phosphate => N-Carbamoyl-L-aspartate. Carbamoyl phosphate + L-Aspartate <=> Orthophosphate + N-Carbamoyl-L-aspartate (R01397, EC 2.1.3.2). Catalysed by aspartate carbamoyltransferase catalytic subunit: pyrB (F506_01170).
Step 3: N-Carbamoyl-L-aspartate <=> (S)-Dihydroorotate. (S)-Dihydroorotate + H2O <=> N-Carbamoyl-L-aspartate (R01993, EC 3.5.2.3). Catalysed by dihydroorotase: F506_01175, F506_02185.
Step 4: (S)-Dihydroorotate <=> Orotate. (S)-Dihydroorotate + Quinone <=> Orotate + Hydroquinone (R01868, EC 1.3.5.2). Catalysed by dihydroorotate dehydrogenase: F506_14320.
Step 5: Orotate + 5-Phospho-alpha-D-ribose 1-diphosphate <=> Orotidine 5'-phosphate. Orotidine 5'-phosphate + Diphosphate <=> Orotate + 5-Phospho-alpha-D-ribose 1-diphosphate (R01870, EC 2.4.2.10). Catalysed by orotate phosphoribosyltransferase: F506_04380.
Step 6: Orotidine 5'-phosphate => UMP. Orotidine 5'-phosphate <=> UMP + CO2 (R00965, EC 4.1.1.23). Catalysed by orotidine-5'-phosphate decarboxylase: pyrF (F506_18220).

[Reaction sequence 4 (genes listed for only part of it)]
Step 1: Uracil <=> 5,6-Dihydrouracil. Reaction R00978 or R00977. No gene is listed for this step.
Step 2: 5,6-Dihydrouracil <=> 3-Ureidopropionate. 5,6-Dihydrouracil + H2O <=> 3-Ureidopropionate (R02269, EC 3.5.2.2). Catalysed by dihydropyrimidinase: F506_04095.
Step 3: 3-Ureidopropionate => beta-Alanine. 3-Ureidopropionate + H2O <=> beta-Alanine + CO2 + Ammonia (R00905, EC 3.5.1.6). Catalysed by beta-ureidopropionase / N-carbamoyl-L-amino-acid hydrolase: F506_04495, F506_20765.
Step 4: New starting compound: Thymine <=> (R)-5,6-Dihydrothymine. Reaction R01415 or R11026. No gene is listed for this step.
Step 5: (R)-5,6-Dihydrothymine <=> (R)-3-Ureidoisobutyrate. (R)-5,6-Dihydrothymine + H2O <=> (R)-3-Ureidoisobutyrate (R03055, EC 3.5.2.2). Catalysed by dihydropyrimidinase: F506_04095.
Step 6: (R)-3-Ureidoisobutyrate => (R)-3-Amino-2-methylpropanoate. (R)-3-Ureidoisobutyrate + H2O <=> (R)-3-Amino-2-methylpropanoate + CO2 + Ammonia (R04666, EC 3.5.1.6). Catalysed by beta-ureidopropionase / N-carbamoyl-L-amino-acid hydrolase: F506_04495, F506_20765.

[Reaction sequence 5 (genes listed for only part of it)]
Step 1: UMP <=> UDP. ATP + UMP <=> ADP + UDP (R00158, EC 2.7.4.22). Catalysed by uridylate kinase: F506_11680.
Step 2: UDP <=> UTP. ATP + UDP <=> ADP + UTP (R00156, EC 2.7.4.6). Catalysed by nucleoside-diphosphate kinase: F506_10905.
Step 3: UTP => CTP. Reaction R00571 or R00573. No gene is listed for this step.
Step 4: CTP <=> CDP. ATP + CDP <=> ADP + CTP (R00570, EC 2.7.4.6). Catalysed by nucleoside-diphosphate kinase: F506_10905.

[Further reactions]
* 3-Oxopropanoate => 3-Hydroxypropanoate. 3-Hydroxypropanoate + NADP+ <=> 3-Oxopropanoate + NADPH + H+ (R09289, EC 1.1.1.-). Catalysed by 3-hydroxy acid dehydrogenase / malonic semialdehyde reductase: F506_21130.
* Uracil => UMP. UMP + Diphosphate <=> Uracil + 5-Phospho-alpha-D-ribose 1-diphosphate (R00966, EC 2.4.2.9). Catalysed by uracil phosphoribosyltransferase: F506_06795; pyrimidine operon attenuation protein / uracil phosphoribosyltransferase: F506_01165.
* UMP => Uridine. UMP + H2O <=> Uridine + Orthophosphate (R00963, EC 3.1.3.5). Catalysed by 5'-nucleotidase: F506_03170; 5'/3'-nucleotidase: F506_10875.
* Uridine <=> Uracil. Uridine + Orthophosphate <=> Uracil + alpha-D-Ribose 1-phosphate (R01876, EC 2.4.2.2). Catalysed by purine/pyrimidine-nucleoside phosphorylase: F506_18585.
* dUMP => dUDP. ATP + dUMP <=> ADP + dUDP (R02098, EC 2.7.4.9). Catalysed by dTMP kinase: tmk.
* dUMP => Deoxyuridine. dUMP + H2O <=> Deoxyuridine + Orthophosphate (R02102, EC 3.1.3.5). Catalysed by 5'-nucleotidase: F506_03170; 5'/3'-nucleotidase: F506_10875.
* dTMP => Thymidine. dTMP + H2O <=> Thymidine + Orthophosphate (R01569, EC 3.1.3.5). Catalysed by 5'-nucleotidase: F506_03170; 5'/3'-nucleotidase: F506_10875.
* Thymidine <=> Thymine + 2-Deoxy-D-ribose 1-phosphate. Thymidine + Orthophosphate <=> Thymine + 2-Deoxy-D-ribose 1-phosphate (R01570, EC 2.4.2.2). Catalysed by purine/pyrimidine-nucleoside phosphorylase: F506_18585.
* dTTP => dTMP. dTTP + H2O <=> dTMP + Diphosphate (R11323, EC 3.6.1.-). Catalysed by nucleoside triphosphate pyrophosphatase: F506_07475.
* UTP => UMP. UTP + H2O <=> UMP + Diphosphate (R00662, EC 3.6.1.-). Catalysed by nucleoside triphosphate pyrophosphatase: F506_07475; UTP pyrophosphatase: F506_11160.
* CTP => CMP. CTP + H2O <=> CMP + Diphosphate (R00515, EC 3.6.1.-). Catalysed by nucleoside triphosphate pyrophosphatase: F506_07475.
* Cytosine => Uracil. Cytosine + H2O <=> Uracil + Ammonia (R00974, EC 3.5.4.1). Catalysed by cytosine/creatinine deaminase: F506_11480.
* Cytosine <=> Cytidine. Cytidine + Orthophosphate <=> Cytosine + alpha-D-Ribose 1-phosphate (R02296, EC 2.4.2.2). Catalysed by purine/pyrimidine-nucleoside phosphorylase: F506_18585.
* CMP => Cytidine. CMP + H2O <=> Cytidine + Orthophosphate (R00511, EC 3.1.3.5). Catalysed by 5'-nucleotidase: F506_03170; 5'/3'-nucleotidase: F506_10875.
* CMP <=> CDP. ATP + CMP <=> ADP + CDP (R00512, EC 2.7.4.25). Catalysed by CMP/dCMP kinase: F506_21035.
* dCMP => Deoxycytidine. dCMP + H2O <=> Deoxycytidine + Orthophosphate (R01664, EC 3.1.3.5). Catalysed by 5'-nucleotidase: F506_03170; 5'/3'-nucleotidase: F506_10875.
* dCMP <=> dCDP. ATP + dCMP <=> ADP + dCDP (R01665, EC 2.7.4.25). Catalysed by CMP/dCMP kinase: F506_21035.
* 2'-Deoxy-5-hydroxymethylcytidine-5'-diphosphate => 2'-Deoxy-5-hydroxymethylcytidine-5'-triphosphate. 2'-Deoxy-5-hydroxymethylcytidine-5'-diphosphate + ATP <=> 2'-Deoxy-5-hydroxymethylcytidine-5'-triphosphate + ADP (R00139, EC 2.7.4.6). Catalysed by nucleoside-diphosphate kinase: F506_10905.
* dCTP => dUTP. dCTP + H2O <=> dUTP + Ammonia (R02325, EC 3.5.4.13). Catalysed by dCTP deaminase: dcd (F506_20830).
* 5-Methylcytosine => Thymine. 5-Methylcytosine + H2O <=> Thymine + Ammonia (R01411, EC 3.5.4.1). Catalysed by cytosine/creatinine deaminase: F506_11480.
* 3'-UMP => Uridine. 3'-UMP + H2O <=> Uridine + Orthophosphate (R01877, EC 3.1.3.6). Catalysed by 5'/3'-nucleotidase: F506_10875.
* 3'-CMP => Cytidine. 3'-CMP + H2O <=> Cytidine + Orthophosphate (R02370, EC 3.1.3.6). Catalysed by 5'/3'-nucleotidase: F506_10875.

[Compounds on the reference map, across all species]
UDP; DNA; RNA; CMP; CTP; L-Glutamine; UTP; Urea; beta-Alanine; UMP; Uracil; CDP; 5-Phospho-alpha-D-ribose 1-diphosphate; Carbamoyl phosphate; Thymine; Thymidine; 3-Oxopropanoate; dCMP; Orotate; Uridine; (S)-Dihydroorotate; dTDP; dTMP; dUMP; Cytosine; Malonate; 5,6-Dihydrouracil; N-Carbamoyl-L-aspartate; dCTP; dTTP; dUTP; Cytidine; Deoxyuridine; 2-Deoxy-D-ribose 1-phosphate; dCDP; Barbiturate; Deoxycytidine; 3',5'-Cyclic CMP; 3-Hydroxypropanoate; Orotidine 5'-phosphate; Pseudouridine 5'-phosphate; (R)-3-Amino-2-methylpropanoate; dUDP; 3'-UMP; Carbamate; Pseudouridine; Methylmalonate; 2',3'-Cyclic CMP; 2',3'-Cyclic UMP; 5-Methylcytosine; 3-Ureidopropionate; 5-Hydroxymethyldeoxycytidylate; 5-Methylbarbiturate; 3'-CMP; P1,P4-Bis(5'-uridyl) tetraphosphate; 2'-Deoxy-5-hydroxymethylcytidine-5'-diphosphate; 2'-Deoxy-5-hydroxymethylcytidine-5'-triphosphate; 3-Oxo-3-ureidopropanoate; (Z)-3-Ureidoacrylate peracid; (Z)-3-Peroxyaminoacrylate; Aminoacrylate; Ureidoacrylate; 3-Oxo-3-ureidoisobutyrate; (R)-5,6-Dihydrothymine; (R)-3-Ureidoisobutyrate; 3',5'-Cyclic UMP

This pathway is Pyrimidine metabolism - Herbaspirillum hiltneri.
KEGG pathway hht00240
Class: Metabolism > Nucleotide metabolism

[Modules complete in this genome]
* Deoxyribonucleotide biosynthesis, ADP/GDP/CDP/UDP => dATP/dGTP/dCTP/dUTP (M00053)
* Pyrimidine deoxyribonucleotide biosynthesis, UDP => dTTP (M00938)

[Related pathways]
* Pentose phosphate pathway; Arginine biosynthesis; Alanine, aspartate and glutamate metabolism; Valine, leucine and isoleucine degradation; beta-Alanine metabolism
